Lipid IV(A) biosynthesis in Marivirga tractuosa DSM 4126

Class: Glycolipid biosynthesis. Proteins placed by automatic annotation (unreviewed entries).

Sub-pathway: lipid IV(A) from (3R)-3-hydroxytetradecanoyl-[acyl-carrier-protein] and UDP-N-acetyl-alpha-D-glucosamine
Step 2 of 6: UDP-3-O-acyl-N-acetylglucosamine deacetylase (EC 3.5.1.108); 3-hydroxyacyl-[acyl-carrier-protein] dehydratase (EC 4.2.1.59). Genes: fabZ (Ftrac_3533, E4TNB5)
  a UDP-3-O-[(3R)-3-hydroxyacyl]-N-acetyl-alpha-D-glucosamine + H2O = a UDP-3-O-[(3R)-3-hydroxyacyl]-alpha-D-glucosamine + acetate [RHEA:67816]
  a (3R)-hydroxyacyl-[ACP] = a (2E)-enoyl-[ACP] + H2O [RHEA:13097]
Step 6 of 6: tetraacyldisaccharide 4'-kinase (EC 2.7.1.130). Genes: lpxK (Ftrac_3580, E4TP16)
  a lipid A disaccharide + ATP = a lipid IVA + ADP + H(+) [RHEA:67840]
